L-arginine biosynthesis in Anaerotruncus colihominis

Class: Amino-acid biosynthesis. Proteins placed by automatic annotation (unreviewed entries).

Sub-pathway: N(2)-acetyl-L-ornithine from L-glutamate
Step 1 of 4: amino-acid N-acetyltransferase (EC 2.3.1.1); glutamate N-acetyltransferase (EC 2.3.1.35). Genes: argJ (B5F11_10835, A0A1Y4MK45)
  L-glutamate + acetyl-CoA = N-acetyl-L-glutamate + CoA + H(+) [RHEA:24292]
  N(2)-acetyl-L-ornithine + L-glutamate = N-acetyl-L-glutamate + L-ornithine [RHEA:15349]
Step 2 of 4: acetylglutamate kinase (EC 2.7.2.8). Genes: argB (B5F11_10830, A0A174R150)
  N-acetyl-L-glutamate + ATP = N-acetyl-L-glutamyl 5-phosphate + ADP [RHEA:14629]
Step 3 of 4: N-acetyl-gamma-glutamyl-phosphate reductase (EC 1.2.1.38). Genes: argC (B5F11_10840, A0A1Y4MK40)
  N-acetyl-L-glutamate 5-semialdehyde + phosphate + NADP(+) = N-acetyl-L-glutamyl 5-phosphate + NADPH + H(+) [RHEA:21588]

Sub-pathway: carbamoyl phosphate from bicarbonate
Step 1 of 1: carbamoyl-phosphate synthase (glutamine-hydrolyzing) (EC 6.3.5.5). Genes: carA (D0435_07150, A0A845QKY9)
  hydrogencarbonate + L-glutamine + 2 ATP + H2O = carbamoyl phosphate + L-glutamate + 2 ADP + phosphate + 2 H(+) [RHEA:18633]
  L-glutamine + H2O = L-glutamate + NH4(+) [RHEA:15889]
Step 1 of 1: carbamoyl-phosphate synthase (glutamine-hydrolyzing) (EC 6.3.5.5); carbamoyl-phosphate synthase (ammonia) (EC 6.3.4.16). Genes: carB (D0435_07155, A0A845QIY4)
  hydrogencarbonate + L-glutamine + 2 ATP + H2O = carbamoyl phosphate + L-glutamate + 2 ADP + phosphate + 2 H(+) [RHEA:18633]
  hydrogencarbonate + NH4(+) + 2 ATP = carbamoyl phosphate + 2 ADP + phosphate + 2 H(+) [RHEA:18029]

Sub-pathway: L-arginine from L-ornithine and carbamoyl phosphate
Step 2 of 3: argininosuccinate synthase (EC 6.3.4.5). Genes: argG (B5F11_10850, A0A174QWM2), argG (D0435_07170, A0A845QL51)
  L-citrulline + L-aspartate + ATP = 2-(N(omega)-L-arginino)succinate + AMP + diphosphate + H(+) [RHEA:10932]
Step 3 of 3: argininosuccinate lyase (EC 4.3.2.1). Genes: argH (B5F11_10845, A0A1Y4MK41), argH (D0435_01365, A0A845QHU3)
  2-(N(omega)-L-arginino)succinate = fumarate + L-arginine [RHEA:24020]

Not placed at a step:
Other members. Genes: argR (B5F11_02780, A0A1Y4MQN5), argR (D0435_05115, A0A845QG53)
